A KEGG organism pathway
Organism: Gottschalkiaceae bacterium SANA (Prokaryotes > Bacteria > other Bacillota > unclassified Gottschalkiaceae)
Genes are placed on KEGG's reference pathway by orthology. The organism may not use every step.
Only part of this genome's gene assignments is listed here.

## Genes
secA (SANA_23910): preprotein translocase subunit SecA [K03070; EC 7.4.2.8]
secF (SANA_18700): preprotein translocase subunit SecF [K03074]
secG (SANA_21720): preprotein translocase subunit SecG [K03075]
secY (SANA_23420): preprotein translocase subunit SecY [K03076]
ffh (SANA_16910): signal recognition particle subunit SRP54 [K03106; EC 3.6.5.4]
ftsY (SANA_16890): fused signal recognition particle receptor [K03110]
yajC (SANA_18740): preprotein translocase subunit YajC [K03210]

Name of this pathway: Bacterial secretion system - Gottschalkiaceae bacterium SANA
KEGG pathway gbx03070
Class: Environmental Information Processing > Membrane transport

Gram-negative bacteria secrete a wide range of proteins whose functions include biogenesis of organelles, such as pilli and flagella, nutrient acquisition, virulence, and efflux of drugs and other toxins. Six distinct secretion systems have been shown to mediate protein export through the inner and outer membranes of Gram-negative bacteria. These pathways are highly conserved throughout the Gram-negative bacterial species. In Gram-positive bacteria, secreted proteins are commonly translocated across the single membrane by the Sec pathway or the two-arginine (Tat) pathway.
